A6I7X8
Organism: Rattus norvegicus (translated from human by orthology)
Evidence: text mining, prediction, high-throughput screens or automatic expansion of pathway diagrams; not curated as such by hand
Identifier: A6I7X8

Text-mined or predicted regulation:
1. A6HBN9 induces transcription of A6I7X8 [ExTRI; PMID 23604637]
2. Rela induces transcription of A6I7X8 [ExTRI; PMID 23604637]
3. Transcription factors without a cited paper, each regulates transcription of A6I7X8: A0A8I5ZMQ8, Ets1, Tfap2c [PAZAR, DoRothEA confidence D]